L-valine biosynthesis in Mycobacteroides franklinii

Class: Amino-acid biosynthesis. Proteins placed by automatic annotation (unreviewed entries).

Sub-pathway: L-valine from pyruvate
Step 1 of 4: acetolactate synthase (EC 2.2.1.6). Genes: ilvH (CCUG63697_01568, A0A4R5PF67), alsS (CCUG63697_01741, A0A4R8R678), ilvG (CCUG63697_01328, A0A4R8R9A0), ilvB1 (CCUG63697_01569, A0A4R8R9F8)
  2 pyruvate + H(+) = (2S)-2-acetolactate + CO2 [RHEA:25249]
Step 2 of 4: ketol-acid reductoisomerase (NADP(+)) (EC 1.1.1.86); ketol-acid reductoisomerase [NAD(P)(+)] (EC 1.1.1.383). Genes: ilvC (CCUG63697_01567, A0A1S1L9M5)
  (2R)-2,3-dihydroxy-3-methylbutanoate + NADP(+) = (2S)-2-acetolactate + NADPH + H(+) [RHEA:22068]
  (2R,3R)-2,3-dihydroxy-3-methylpentanoate + NADP(+) = (S)-2-ethyl-2-hydroxy-3-oxobutanoate + NADPH + H(+) [RHEA:13493]
Step 3 of 4: dihydroxy-acid dehydratase (EC 4.2.1.9). Genes: ilvD_2 (CCUG63697_03161, A0A4R8QXM6), ilvD_1 (CCUG63697_02866, A0A4R8R816)
  (2R,3R)-2,3-dihydroxy-3-methylpentanoate = (S)-3-methyl-2-oxopentanoate + H2O [RHEA:27694]
  (2R)-2,3-dihydroxy-3-methylbutanoate = 3-methyl-2-oxobutanoate + H2O [RHEA:24809]
Step 4 of 4: branched-chain-amino-acid transaminase (EC 2.6.1.42). Genes: ilvE (CCUG63697_01135, A0A4R8R8S7)
  L-isoleucine + 2-oxoglutarate = (S)-3-methyl-2-oxopentanoate + L-glutamate [RHEA:24801]
  L-leucine + 2-oxoglutarate = 4-methyl-2-oxopentanoate + L-glutamate [RHEA:18321]
  L-valine + 2-oxoglutarate = 3-methyl-2-oxobutanoate + L-glutamate [RHEA:24813]
